Pathway: D-Amino acid metabolism - Cereibacter azotoformans
KEGG pathway cazt00470
Organism: Cereibacter azotoformans (Prokaryotes > Bacteria > Alphaproteobacteria > Cereibacter)
The steps and any description are KEGG's general ones. This genome's genes are matched to them by orthology.
Class: Metabolism > Metabolism of other amino acids

Reactions:
D-Arginine => 5-Guanidino-2-oxopentanoate. D-Arginine + Acceptor + H2O <=> 5-Guanidino-2-oxopentanoate + Ammonia + Reduced acceptor (R11018, EC 1.4.99.6). Catalysed by D-arginine dehydrogenase: LV780_15380.
D-Ornithine <=> 5-Amino-2-oxopentanoic acid. D-Ornithine + 2-Oxo acid <=> 5-Amino-2-oxopentanoic acid + D-Amino acid (R02459, EC 2.6.1.21). Catalysed by D-alanine transaminase: LV780_11365.
D-Arginine <=> 5-Guanidino-2-oxopentanoate. D-Arginine + 2-Oxo acid <=> 5-Guanidino-2-oxopentanoate + D-Amino acid (R02924, EC 2.6.1.21). Catalysed by D-alanine transaminase: LV780_11365.
L-Alanine <=> D-Alanine (R00401, EC 5.1.1.1). Catalysed by alanine racemase: alr (LV780_04985).
D-Alanine <=> Pyruvate. D-Alanine + 2-Oxoglutarate <=> Pyruvate + D-Glutamate (R01148, EC 2.6.1.21). Catalysed by D-alanine transaminase: LV780_11365.
D-Alanine => D-Alanyl-D-alanine. ATP + 2 D-Alanine <=> ADP + Orthophosphate + D-Alanyl-D-alanine (R01150, EC 6.3.2.4). Catalysed by D-alanine-D-alanine ligase: LV780_03210.
D-Alanine <=> Pyruvate. D-Amino acid + Pyruvate <=> 2-Oxo acid + D-Alanine (R01344, EC 2.6.1.21). Catalysed by D-alanine transaminase: LV780_11365.
D-Glutamine => D-Glutamate. D-Glutamine + H2O <=> D-Glutamate + Ammonia (R01579, EC 3.5.1.2). Catalysed by phosphoribosylformylglycinamidine synthase subunit PurQ / glutaminase: purQ (LV780_03295).
D-Glutamate => UDP-N-acetylmuramoyl-L-alanyl-D-glutamate. ATP + UDP-N-acetylmuramoyl-L-alanine + D-Glutamate <=> ADP + Orthophosphate + UDP-N-acetylmuramoyl-L-alanyl-D-glutamate (R02783, EC 6.3.2.9). Catalysed by UDP-N-acetylmuramoylalanine--D-glutamate ligase: murD (LV780_03175).
D-Glutamate => N-Acetyl-D-glutamate. D-Glutamate + Acetyl-CoA <=> N-Acetyl-D-glutamate + CoA (R13096, EC 2.3.1.-). Catalysed by D-glutamate N-acetyltransferase: LV780_11355.
N-Acetyl-D-glutamate <=> N-Acetyl-L-glutamate (R13097, EC 5.1.1.25). Catalysed by L-Ala-D/L-Glu epimerase / N-acetyl-D-glutamate racemase: LV780_11360.
L-Glutamate <=> D-Glutamate (R00260, EC 5.1.1.3). Catalysed by glutamate racemase: LV780_03850.
D-Phenylalanine <=> Phenylpyruvate. D-Phenylalanine + 2-Oxoglutarate <=> Phenylpyruvate + D-Glutamate (R01582, EC 2.6.1.21). Catalysed by D-alanine transaminase: LV780_11365.
LL-2,6-Diaminoheptanedioate <=> meso-2,6-Diaminoheptanedioate (R02735, EC 5.1.1.7). Catalysed by diaminopimelate epimerase: dapF (LV780_12975).
meso-2,6-Diaminoheptanedioate => L-Lysine. meso-2,6-Diaminoheptanedioate <=> L-Lysine + CO2 (R00451, EC 4.1.1.20). Catalysed by diaminopimelate decarboxylase: lysA (LV780_11180).
D-Lysine => 6-Amino-2-oxohexanoate. D-Lysine + 2-Oxo acid <=> 6-Amino-2-oxohexanoate + D-Amino acid (R02851, EC 2.6.1.21). Catalysed by D-alanine transaminase: LV780_11365.
